Glycogen biosynthesis in Actinomadura citrea

Class: Glycan biosynthesis. Proteins placed by automatic annotation (unreviewed entries).

Member: maltokinase (EC 2.7.1.175). Genes: BJ999_005430 (A0A7Y9GF00), BJ999_002245 (A0A7Y9KDU1)
  D-maltose + ATP = alpha-maltose 1-phosphate + ADP + H(+) [RHEA:31915]
Other members. Genes: glgB (BJ999_002242, A0A7Y9KC54)
